# Oxidative phosphorylation - Corynebacterium choanae
KEGG pathway ccho00190
Organism: Corynebacterium choanae (Prokaryotes > Bacteria > Actinomycetota > Corynebacterium)
Projected from a reference pathway through KEGG orthologs, so not all of it need apply to this organism.
Class: Metabolism > Energy metabolism

Reactions:
  Succinate + Quinone => Fumarate + Hydroquinone. Quinone + Succinate <=> Hydroquinone + Fumarate (R02164, EC 1.3.5.1). Catalysed by succinate dehydrogenase flavoprotein subunit: frdA (CCHOA_10710); succinate dehydrogenase iron-sulfur subunit: frdB (CCHOA_10705); succinate dehydrogenase cytochrome b subunit: CCHOA_10715.

Other genes on the map:
  CCHOA_05630: NADH dehydrogenase-like protein [K03885; EC 1.6.5.9]
  aioB (CCHOA_07910): Arsenite oxidase subunit AioB precursor [K03890; EC 7.1.1.8]
  petB (CCHOA_07905): Cytochrome b6 [K03891; EC 7.1.1.8]
  qcrC (CCHOA_07915): Menaquinol-cytochrome c reductase cytochrome c subunit [K03889; EC 7.1.1.8]
  ctaB (CCHOA_06120): Protoheme IX farnesyltransferase [K02257; EC 2.5.1.141]
  ctaF (CCHOA_07925): Cytochrome c oxidase polypeptide 4 [K27109; EC 7.1.1.9]
  ctaE (CCHOA_07920): Cytochrome c oxidase subunit 3 [K02276; EC 7.1.1.9]
  ctaD (CCHOA_09025): Cytochrome c oxidase subunit 1 [K02274; EC 7.1.1.9]
  ctaC (CCHOA_07930): Cytochrome c oxidase subunit 2 precursor [K02275; EC 7.1.1.9]
  ctaA (CCHOA_06110): Heme A synthase [K02259; EC 1.17.99.9]
  atpA (CCHOA_04605): ATP synthase subunit alpha [K02111; EC 7.1.2.2, 7.2.2.1]
  atpD (CCHOA_04615): ATP synthase subunit beta [K02112; EC 7.1.2.2, 7.2.2.1]
  atpG (CCHOA_04610): ATP synthase gamma chain [K02115]
  atpH (CCHOA_04590): ATP synthase subunit delta [K02113]
  atpC (CCHOA_04620): ATP synthase epsilon chain [K02114]
  atpB (CCHOA_04575): ATP synthase subunit a [K02108]
  atpF (CCHOA_04585): ATP synthase subunit b [K02109]
  atpE (CCHOA_04580): ATP synthase subunit c [K02110]
  CCHOA_08790: hypothetical protein [K02124]
  ppa (CCHOA_01560): Inorganic pyrophosphatase [K01507; EC 3.6.1.1]
  CCHOA_01535: Polyphosphate kinase 2 (PPK2) [K22468; EC 2.7.4.34]
  CCHOA_03605: Polyphosphate kinase 2 (PPK2) [K22468; EC 2.7.4.34]

Modules complete in this genome:
  Cytochrome bc1 complex respiratory unit (M00151)
  Cytochrome c oxidase, prokaryotes (M00155)
  F-type ATPase, prokaryotes and chloroplasts (M00157)
